# One carbon pool by folate - Faecalibacter bovis
KEGG pathway fbo00670
Organism: Faecalibacter bovis (Prokaryotes > Bacteria > Bacteroidota > Faecalibacter)
Projected from a reference pathway through KEGG orthologs, so not all of it need apply to this organism.
Class: Metabolism > Metabolism of cofactors and vitamins

[C1-unit interconversion, prokaryotes (module M00140, partly present)]
(1) Tetrahydrofolate <=> 5,10-Methylenetetrahydrofolate. 5,10-Methylenetetrahydrofolate + Glycine + H2O <=> Tetrahydrofolate + L-Serine (R00945, EC 2.1.2.1). Catalysed by glycine hydroxymethyltransferase: J9309_03255.
(2) 5,10-Methylenetetrahydrofolate <=> 5,10-Methenyltetrahydrofolate. 5,10-Methylenetetrahydrofolate + NADP+ <=> 5,10-Methenyltetrahydrofolate + NADPH (R01220, EC 1.5.1.5). Catalysed by methylenetetrahydrofolate dehydrogenase (NADP+) / methenyltetrahydrofolate cyclohydrolase: J9309_04600.
(3) 5,10-Methenyltetrahydrofolate <=> 10-Formyltetrahydrofolate. 5,10-Methenyltetrahydrofolate + H2O <=> 10-Formyltetrahydrofolate + H+ (R01655, EC 3.5.4.9). Catalysed by methylenetetrahydrofolate dehydrogenase (NADP+) / methenyltetrahydrofolate cyclohydrolase: J9309_04600.
(4) 10-Formyltetrahydrofolate <=> Tetrahydrofolate. Reaction R00943. No gene is listed for this step.

[Further reactions]
* 5-Methyltetrahydrofolate <=> Tetrahydrofolate. 5-Methyltetrahydrofolate + L-Homocysteine <=> Tetrahydrofolate + L-Methionine (R00946, EC 2.1.1.13). Catalysed by 5-methyltetrahydrofolate--homocysteine methyltransferase: metH (J9309_11495), J9309_11500.
* Tetrahydrofolate <=> 5,10-Methylenetetrahydrofolate. [Protein]-S8-aminomethyldihydrolipoyllysine + Tetrahydrofolate <=> Dihydrolipoylprotein + 5,10-Methylenetetrahydrofolate + Ammonia (R04125, EC 2.1.2.10). Catalysed by glycine cleavage system T protein (aminomethyltransferase): gcvT (J9309_01995).
* 5,10-Methylenetetrahydrofolate <=> Dihydrofolate. dUMP + 5,10-Methylenetetrahydrofolate <=> Dihydrofolate + dTMP (R02101, EC 2.1.1.45). Catalysed by thymidylate synthase: J9309_02900.
* Dihydrofolate <=> Tetrahydrofolate. Tetrahydrofolate + NAD+ <=> Dihydrofolate + NADH + H+ (R00936, EC 1.5.1.3). Catalysed by dihydrofolate reductase: J9309_02920.
* Dihydrofolate <=> Tetrahydrofolate. Tetrahydrofolate + NADP+ <=> Dihydrofolate + NADPH + H+ (R00939, EC 1.5.1.3). Catalysed by dihydrofolate reductase: J9309_02920.
* 5,10-Methylenetetrahydrofolate => 5-Methyltetrahydrofolate. 5-Methyltetrahydrofolate + NAD+ <=> 5,10-Methylenetetrahydrofolate + NADH + H+ (R07168, EC 1.5.1.54). Catalysed by methylenetetrahydrofolate reductase (NADH): metF (J9309_11490).
* 5,10-Methenyltetrahydrofolate => Folinic acid. Folinic acid <=> 5,10-Methenyltetrahydrofolate + H2O (R02300, EC 2.1.2.10). Catalysed by glycine cleavage system T protein (aminomethyltransferase): gcvT.
* Folinic acid => 5,10-Methenyltetrahydrofolate. ATP + Folinic acid + H+ <=> ADP + Orthophosphate + 5,10-Methenyltetrahydrofolate (R02301, EC 6.3.3.2). Catalysed by 5-formyltetrahydrofolate cyclo-ligase: J9309_05525.
* 5,10-Methenyltetrahydrofolate => Tetrahydrofolate. 5'-Phosphoribosylglycinamide + 5,10-Methenyltetrahydrofolate + H2O <=> 5'-Phosphoribosyl-N-formylglycinamide + Tetrahydrofolate (R04326, EC 2.1.2.2). Catalysed by phosphoribosylglycinamide formyltransferase 1: purN (J9309_00615), J9309_13180.
* 10-Formyltetrahydrofolate => Tetrahydrofolate. L-Methionyl-tRNA + 10-Formyltetrahydrofolate <=> Tetrahydrofolate + N-Formylmethionyl-tRNA (R03940, EC 2.1.2.9). Catalysed by methionyl-tRNA formyltransferase: fmt (J9309_11115).
* 10-Formyltetrahydrofolate <=> Tetrahydrofolate. 10-Formyltetrahydrofolate + 5'-Phosphoribosylglycinamide <=> Tetrahydrofolate + 5'-Phosphoribosyl-N-formylglycinamide (R04325, EC 2.1.2.2). Catalysed by phosphoribosylglycinamide formyltransferase 1: purN, J9309_13180.
* 10-Formyltetrahydrofolate <=> Tetrahydrofolate. 10-Formyltetrahydrofolate + 1-(5'-Phosphoribosyl)-5-amino-4-imidazolecarboxamide <=> Tetrahydrofolate + 1-(5'-Phosphoribosyl)-5-formamido-4-imidazolecarboxamide (R04560, EC 2.1.2.3). Catalysed by phosphoribosylaminoimidazolecarboxamide formyltransferase / IMP cyclohydrolase: purH (J9309_00610).
* Folate => Tetrahydrofolate. Tetrahydrofolate + 2 NAD+ <=> Folate + 2 NADH + 2 H+ (R00937, EC 1.5.1.3). Catalysed by dihydrofolate reductase: J9309_02920.
* Folate => Tetrahydrofolate. Tetrahydrofolate + 2 NADP+ <=> Folate + 2 NADPH + 2 H+ (R00940, EC 1.5.1.3). Catalysed by dihydrofolate reductase: J9309_02920.
* Folate <=> Dihydrofolate. Dihydrofolate + NAD+ <=> Folate + NADH + H+ (R02235, EC 1.5.1.3). Catalysed by dihydrofolate reductase: J9309_02920.
* Folate <=> Dihydrofolate. Dihydrofolate + NADP+ <=> Folate + NADPH + H+ (R02236, EC 1.5.1.3). Catalysed by dihydrofolate reductase: J9309_02920.

[Modules complete in this genome]
* Tetrahydrofolate biosynthesis, GTP => THF (M00126)
* Glycine cleavage system (M00621)
